EMBL GEMs Desulfarculus baarsii DSM 2075: Central Metabolism
Organism: Desulfarculus baarsii DSM 2075
8 reactions and 8 genes.
The model file names no subsystems; reactions are grouped by the subsystem or pathway that their identifiers have in BiGG, VMH, KEGG or MetaCyc, so a group may be only a fragment of its pathway.

- FAD + Glycerol 3-phosphate -> Dihydroxyacetone phosphate + FADH2 in the cytosol. Glycerol-3-phosphate dehydrogenase (FAD) (EC 1.1.99.5), encoded by WP_013258327.1 or WP_013259802.1.
- H+ + NADPH + Succinic semialdehyde <-> Gamma-hydroxybutyrate + NADP+ in the cytosol. Gamma-hydroxybutyrate dehydrogenase (NADPH) (EC 1.1.1.-, 1.1.1.), no gene assigned.
- Gamma-hydroxybutyrate + Succinyl-CoA <-> Succinate + 4-Hydroxybutanoyl-CoA in the cytosol. 3-oxoacid CoA-transferase (Succinyl-CoA: 4-hydroxybutanoate), encoded by WP_013260061.1.
- Butanoyl-CoA <-> Isobutyryl-CoA in the cytosol. Isobutyryl-CoA mutase (EC 5.4.99.13), encoded by WP_013257706.1 and WP_013257707.1.
- Myo-Inositol + NAD+ -> H+ + NADH + 2-Inosose in the cytosol. Inositol 2-dehydrogenase (EC 1.1.1.18), encoded by WP_013259222.1.
- Acetoacetate + Succinyl-CoA -> Acetoacetyl-CoA + Succinate in the cytosol. 3-oxoacid CoA-transferase (Succinyl-CoA: acetoacetate) (EC 2.8.3.5), encoded by WP_013260061.1.
- ATP + Phosphate + Pyruvate -> AMP + H+ + Phosphoenolpyruvate + Diphosphate in the cytosol. Pyruvate,phosphate dikinase. (EC 2.7.9.1), encoded by WP_013258206.1.
- Vinylacetyl-CoA <-> Crotonoyl-CoA in the cytosol. Vinylacetyl-CoA Delta-isomerase (EC 5.3.3.3), encoded by WP_013257453.1.

Genes: WP_013258327.1, WP_013259802.1, WP_013257706.1, WP_013257707.1, WP_013259222.1, WP_013260061.1, WP_013258206.1, WP_013257453.1